MapMan bin: RNA processing > RNA modification > tRNA methylation
Species: Brassica napus
Database: MapMan bin assignment (PLAZA 5.0)
Identifier: 16.5.7
Parent bin: RNA processing > RNA modification
Child terms with annotated genes: RNA processing > RNA modification > tRNA methylation > TRM6-TRM61 tRNA adenosine-methyltransferase complex (11); RNA processing > RNA modification > tRNA methylation > tRNA guanosine-methyltransferase (TRM5) (4); RNA processing > RNA modification > tRNA methylation > tRNA guanosine-methyltransferase (TRM10) (4); RNA processing > RNA modification > tRNA methylation > tRNA adenosine-methyltransferase (TRM13) (2); RNA processing > RNA modification > tRNA methylation > tRNA cytidine-methyltransferase (TRM140) (2); RNA processing > RNA modification > tRNA methylation > TRM7-TRM732/TRM734 tRNA cytidine/guanosine-methyltransferase complex (7); RNA processing > RNA modification > tRNA methylation > TRM8-TRM82 tRNA guanosine-methyltransferase complex (11); RNA processing > RNA modification > tRNA methylation > TRM9-TRM112 tRNA uridine-methyltransferase complex (9); RNA processing > RNA modification > tRNA methylation > TRM11-TRM112 tRNA guanosine-methyltransferase complex (12); RNA processing > RNA modification > tRNA methylation > tRNA guanosine-methyltransferase (TRM1) (5); RNA processing > RNA modification > tRNA methylation > tRNA uridine-methyltransferase (TRM2) (8); RNA processing > RNA modification > tRNA methylation > tRNA guanosine-methyltransferase (TRM3) (2); RNA processing > RNA modification > tRNA methylation > tRNA cytidine-methyltransferase (TRM4) (6)

RNA processing > RNA modification > tRNA methylation > TRM6-TRM61 tRNA adenosine-methyltransferase complex (11):
- A03p25340
- A04p33990
- A10p24040
- C02p41440
- C03p30250
- C03p32750
- C04p17480
- C04p71790
- C08p30330
- C09p29400
- C09p62510

RNA processing > RNA modification > tRNA methylation > tRNA guanosine-methyltransferase (TRM5) (4):
- A01p18520
- C01p23470
- A09p49100
- C08p31420

RNA processing > RNA modification > tRNA methylation > tRNA guanosine-methyltransferase (TRM10) (4):
- A06p44860
- A09p23180
- C07p31340
- C09p29920

RNA processing > RNA modification > tRNA methylation > tRNA adenosine-methyltransferase (TRM13) (2):
A03p31440 C03p38430

RNA processing > RNA modification > tRNA methylation > tRNA cytidine-methyltransferase (TRM140) (2):
- A04p20270
- C04p55980

RNA processing > RNA modification > tRNA methylation > TRM7-TRM732/TRM734 tRNA cytidine/guanosine-methyltransferase complex (7):
A06p40280 A09p01330 A10p33680 C06p10940 C07p37790 C09p01390 C09p74590

RNA processing > RNA modification > tRNA methylation > TRM8-TRM82 tRNA guanosine-methyltransferase complex (11):
A06p35610, A08p37480, A09p68350, A10p01740, C01p00020, C01p00040, C05p01720, C07p42930, C08p00410, C08p52920, C09p07080

RNA processing > RNA modification > tRNA methylation > TRM9-TRM112 tRNA uridine-methyltransferase complex (9):
A05p11060, A07p14580, A07p43490, A08p07950, A09p42510, C04p14350, C05p21390, C06p52130, C07p21470

RNA processing > RNA modification > tRNA methylation > TRM11-TRM112 tRNA guanosine-methyltransferase complex (12):
A06p42030, A02p34570, A07p14580, C07p35450, C02p53070, C07p21470, A07p43490, A09p42510, C02p53050, C06p52130, C05p21390, C02p52870

RNA processing > RNA modification > tRNA methylation > tRNA guanosine-methyltransferase (TRM1) (5):
- BNapus_Darmor_BZH_scaffold_208p00140
- C03p08560
- A03p07370
- A10p23210
- C09p61260

RNA processing > RNA modification > tRNA methylation > tRNA uridine-methyltransferase (TRM2) (8):
C03p60350, A07p19020, C03p60390, A05p27300, C03p60360, C05p42210, C03p60310, C04p22930

RNA processing > RNA modification > tRNA methylation > tRNA guanosine-methyltransferase (TRM3) (2):
A01p09670, C01p11280

RNA processing > RNA modification > tRNA methylation > tRNA cytidine-methyltransferase (TRM4) (6):
A04p16880, C04p51440, C08p40800, A01p00920, C01p01050, A09p57600
